Pathway: Porphyrin metabolism - Jeotgalibaca porci
KEGG pathway jpo00860
Organism: Jeotgalibaca porci (Prokaryotes > Bacteria > Bacilli > Jeotgalibaca)
The steps and any description are KEGG's general ones. This genome's genes are matched to them by orthology.
Class: Metabolism > Metabolism of cofactors and vitamins

Porphyrins are a group of chemical compounds with the backbone ring structure consisting of four linked pyrrole units. Metal complexes of porphyrins, as well as those of corrinoids with the one-carbon shorter ring structure, play important biological roles. They include iron-containing heme, magnesium-containing chlorophyll, nickel-containing coenzyme F430 and cobalt-containing cobamide (such as vitamin B12 coenzyme) as shown in this map.

Reactions:
- Coproporphyrinogen III => Protoporphyrinogen IX. Coproporphyrinogen III + 2 S-Adenosyl-L-methionine <=> Protoporphyrinogen IX + 2 CO2 + 2 L-Methionine + 2 5'-Deoxyadenosine (R06895, EC 1.3.98.3). Catalysed by oxygen-independent coproporphyrinogen III oxidase: G7058_11230.
- Protoporphyrinogen IX => Protoporphyrin. Protoporphyrinogen IX + 3 Oxygen <=> Protoporphyrin + 3 Hydrogen peroxide (R03222, EC 1.3.3.4). Catalysed by protoporphyrinogen/coproporphyrinogen III oxidase: hemG (G7058_03005).
- Cob(II)yrinate a,c diamide => Adenosyl cobyrinate a,c diamide. 2 ATP + 2 Cob(II)yrinate a,c diamide + [Reduced NADPH---hemoprotein reductase] <=> 2 Triphosphate + 2 Adenosyl cobyrinate a,c diamide + [Oxidized NADPH---hemoprotein reductase] (R12184, EC 2.5.1.17). Catalysed by cob(I)alamin adenosyltransferase: G7058_07905.
- Coproporphyrinogen III => Coproporphyrin III. Coproporphyrinogen III + 3 Oxygen <=> Coproporphyrin III + 3 Hydrogen peroxide (R04178, EC 1.3.3.15). Catalysed by protoporphyrinogen/coproporphyrinogen III oxidase: hemG.
- Cob(I)yrinate a,c diamide => Adenosyl cobyrinate a,c diamide. Cob(I)yrinate a,c diamide + ATP <=> Adenosyl cobyrinate a,c diamide + Triphosphate (R05220, EC 2.5.1.17). Catalysed by cob(I)alamin adenosyltransferase: G7058_07905.
- Heme => Heme O. Heme + H2O + trans,trans-Farnesyl diphosphate <=> Heme O + Diphosphate (R07411, EC 2.5.1.141). Catalysed by heme o synthase: G7058_04385.
- Cob(I)alamin => Cobamide coenzyme. ATP + Cob(I)alamin <=> Triphosphate + Cobamide coenzyme (R01492, EC 2.5.1.17). Catalysed by cob(I)alamin adenosyltransferase: G7058_07905.
- Cobinamide => Adenosyl cobinamide. ATP + Cobinamide <=> Triphosphate + Adenosyl cobinamide (R07268, EC 2.5.1.17). Catalysed by cob(I)alamin adenosyltransferase: G7058_07905.
